One subsystem of AGORA2 Proteus mirabilis AOUC 001, a genome-scale metabolic model of Proteus mirabilis AOUC 001, version 2.01: 11 reactions and 5 genes.
Reactions are grouped by the subsystem they have in other AGORA2 strains.

reaction | equation | compartment | EC | gene rule | PMID
Cobinamide adenyltransferase | ATP + Cobinamide + H+ <-> Adenosyl cobinamide + triphosphate(5-) | cytoplasm | 2.5.1.17 | Proteus_mirabilis_AOUC_001__.RAST.CDS.1807 | -
Adenosyl cobinamide kinase | Adenosyl cobinamide + ATP -> Adenosyl cobinamide phosphate + ADP + H+ | cytoplasm | 2.7.1.156 | - | -
Adenosyl cobinamide phosphate guanyltransferase | Adenosyl cobinamide phosphate + GTP + H+ -> Adenosine-GDP-cobinamide + Diphosphate | cytoplasm | 2.7.1.156 | - | -
Adenosylcobalamin 5-phosphate synthase | Adenosine-GDP-cobinamide + N1-(alpha-D-ribosyl)-5,6-dimethylbenzimidazole -> Adenosylcobalamin + GMP + H+ | cytoplasm | 3.1.3.73 | - | -
Oxygen Independent coproporphyrinogen-III oxidase | 2 S-Adenosyl-L-methionine + Coproporphyrinogen III -> 2 CO2 + 2 5-Deoxyadenosine + 2 L-methionine + Protoporphyrinogen IX | cytoplasm | 1.3.99.22 | Proteus_mirabilis_AOUC_001__.RAST.CDS.217 | -
protoporphyrinogen oxidase (anaerobic) | 3 Fumarate + Protoporphyrinogen IX -> Protoporphyrin + 3 Succinate | cytoplasm | 1.3.3.4 | Proteus_mirabilis_AOUC_001__.RAST.CDS.3506 | -
cob(I)yrinic acid a,c-diamide adenosyltransferase | ATP + Cob(I)yrinate a,c diamide + H+ -> Adenosyl cobyrinate diamide + triphosphate(5-) | cytoplasm | 2.5.1.17 | Proteus_mirabilis_AOUC_001__.RAST.CDS.1807 | -
alpha-ribazole 5-phosphate phosphatase | N1-(5-Phospho-alpha-D-ribosyl)-5,6-dimethylbenzimidazole + H2O -> phosphate + N1-(alpha-D-ribosyl)-5,6-dimethylbenzimidazole | cytoplasm | 3.1.3.- | - | -
sirohydrochlorin ferrochelatase | Fe2+ + sirohydrochlorin -> 3 H+ + Siroheme | cytoplasm | 2.1.1.107, 1.3.1.76, 4.99.1.4 | Proteus_mirabilis_AOUC_001__.RAST.CDS.1665 or Proteus_mirabilis_AOUC_001__.RAST.CDS.716 | -
S adenosyl L methionine uroporphyrinogen III C methyltransferase | S-Adenosyl-L-methionine + Uroporphyrinogen III <-> S-Adenosyl-L-homocysteine + H+ + Precorrin 1 | cytoplasm | - | Proteus_mirabilis_AOUC_001__.RAST.CDS.716 or Proteus_mirabilis_AOUC_001__.RAST.CDS.1665 | -
S adenosyl L methionine precorrin 1 C methyltransferase | S-Adenosyl-L-methionine + Precorrin 1 <-> S-Adenosyl-L-homocysteine + dihydrosirohydrochlorin | cytoplasm | - | Proteus_mirabilis_AOUC_001__.RAST.CDS.716 or Proteus_mirabilis_AOUC_001__.RAST.CDS.1665 | -

Subsystem: Vitamin B12 metabolism